EIF5A hypusination in Oikopleura dioica

Class: Protein modification. Proteins placed by automatic annotation (unreviewed entries).

Member: deoxyhypusine monooxygenase (EC 1.14.99.29). Genes: GSOID_T00012467001 (E4XIP3)
  [eIF5A protein]-deoxyhypusine + AH2 + O2 = [eIF5A protein]-hypusine + A + H2O [RHEA:14101]
